# Vesicle trafficking > post-Golgi trafficking > clathrin coated vesicle (CCV) machinery > AP-2 cargo adaptor complex > large subunit beta (AP1/2B)

Organism: Tarenaya hassleriana
Source: MapMan bin assignment (PLAZA 5.0)

Genes assigned to this bin (3):
- THA.LOC104814663
- THA.LOC104806416
- THA.LOC104813023

Identifier: 22.3.1.3.2
Parent bin: Vesicle trafficking > post-Golgi trafficking > clathrin coated vesicle (CCV) machinery > AP-2 cargo adaptor complex
